# Folate biosynthesis - Archangium gephyra
KEGG pathway age00790
Organism: Archangium gephyra (Prokaryotes > Bacteria > Myxococcota > Archangium)
Genes are placed on KEGG's reference pathway by orthology. The organism may not use every step.
Class: Metabolism > Metabolism of cofactors and vitamins

PreQ1 biosynthesis, GTP => 7-Aminomethyl-7-deazaguanine (module M00988, complete in this genome)
Step 1: GTP => Formamidopyrimidine nucleoside triphosphate. GTP + H2O <=> Formamidopyrimidine nucleoside triphosphate (R00428, EC 3.5.4.16). Catalysed by GTP cyclohydrolase IA: AA314_06721.
Step 2: Formamidopyrimidine nucleoside triphosphate => 2,5-Diaminopyrimidine nucleoside triphosphate. Formamidopyrimidine nucleoside triphosphate + H2O <=> 2,5-Diaminopyrimidine nucleoside triphosphate + Formate (R05046, EC 3.5.4.16). Catalysed by GTP cyclohydrolase IA: AA314_06721.
Step 3: 2,5-Diaminopyrimidine nucleoside triphosphate <=> 2,5-Diamino-6-(5'-triphosphoryl-3',4'-trihydroxy-2'-oxopentyl)-amino-4-oxopyrimidine (R05048, EC 3.5.4.16). Catalysed by GTP cyclohydrolase IA: AA314_06721.
Step 4: 2,5-Diamino-6-(5'-triphosphoryl-3',4'-trihydroxy-2'-oxopentyl)-amino-4-oxopyrimidine => 7,8-Dihydroneopterin 3'-triphosphate. 7,8-Dihydroneopterin 3'-triphosphate + H2O <=> 2,5-Diamino-6-(5'-triphosphoryl-3',4'-trihydroxy-2'-oxopentyl)-amino-4-oxopyrimidine (R04639, EC 3.5.4.16). Catalysed by GTP cyclohydrolase IA: AA314_06721.
Step 5: 7,8-Dihydroneopterin 3'-triphosphate => 6-Carboxy-5,6,7,8-tetrahydropterin. 7,8-Dihydroneopterin 3'-triphosphate + H2O <=> 6-Carboxy-5,6,7,8-tetrahydropterin + Acetaldehyde + Triphosphate (R09959, EC 4.1.2.50). Catalysed by 6-pyruvoyltetrahydropterin/6-carboxytetrahydropterin synthase: AA314_05488.
Step 6: 6-Carboxy-5,6,7,8-tetrahydropterin => 7-Carboxy-7-carbaguanine. 6-Carboxy-5,6,7,8-tetrahydropterin <=> 7-Carboxy-7-carbaguanine + Ammonia (R10002, EC 4.3.99.3). Catalysed by 7-carboxy-7-deazaguanine synthase: AA314_01430.
Step 7: 7-Carboxy-7-carbaguanine => 7-Cyano-7-carbaguanine. 2 ATP + Ammonia + 7-Carboxy-7-carbaguanine <=> 2 AMP + 2 Diphosphate + 7-Cyano-7-carbaguanine (R09978, EC 6.3.4.20). Catalysed by 7-cyano-7-deazaguanine synthase: AA314_09005.
Step 8: 7-Cyano-7-carbaguanine => 7-Aminomethyl-7-carbaguanine. 7-Aminomethyl-7-carbaguanine + 2 NADP+ <=> 7-Cyano-7-carbaguanine + 2 NADPH + 2 H+ (R07605, EC 1.7.1.13). Catalysed by 7-cyano-7-deazaguanine reductase: AA314_08886.

Molybdenum cofactor biosynthesis, GTP => molybdenum cofactor (module M00880, complete in this genome)
Step 1: GTP => (8S)-3',8-Cyclo-7,8-dihydroguanosine 5'-triphosphate. GTP + S-Adenosyl-L-methionine + Reduced acceptor <=> (8S)-3',8-Cyclo-7,8-dihydroguanosine 5'-triphosphate + 5'-Deoxyadenosine + L-Methionine + Acceptor (R09394, EC 4.1.99.22). Catalysed by GTP 3',8-cyclase: AA314_06228.
Step 2: (8S)-3',8-Cyclo-7,8-dihydroguanosine 5'-triphosphate => Precursor Z. (8S)-3',8-Cyclo-7,8-dihydroguanosine 5'-triphosphate + H2O <=> Precursor Z + Diphosphate (R11372, EC 4.6.1.17). Catalysed by cyclic pyranopterin monophosphate synthase: AA314_03254.
Step 3: Precursor Z => Molybdopterin. Precursor Z + 2 Thiocarboxy-[sulfur-carrier protein] <=> Molybdopterin + 2 Sulfur-carrier protein (R09395, EC 2.8.1.12). Catalysed by MoaE-MoaD fusion protein: AA314_07225.
Step 4: Molybdopterin => Adenylated molybdopterin. ATP + Molybdopterin <=> Diphosphate + Adenylated molybdopterin (R09726, EC 2.7.7.75). Catalysed by molybdopterin adenylyltransferase: AA314_06882.
Step 5: Adenylated molybdopterin => Molybdoenzyme molybdenum cofactor. Adenylated molybdopterin + Molybdate <=> Molybdoenzyme molybdenum cofactor + AMP + H2O (R09735, EC 2.10.1.1). Catalysed by molybdopterin molybdotransferase: AA314_00262, AA314_06198.

Tetrahydrofolate biosynthesis, GTP => THF (module M00126, partly present)
Step 1: GTP => Formamidopyrimidine nucleoside triphosphate. Reaction R00428 (AA314_06721), as in step 1 of module M00988.
Step 2: Formamidopyrimidine nucleoside triphosphate => 2,5-Diaminopyrimidine nucleoside triphosphate. Reaction R05046 (AA314_06721), as in step 2 of module M00988.
Step 3: 2,5-Diaminopyrimidine nucleoside triphosphate => 2,5-Diamino-6-(5'-triphosphoryl-3',4'-trihydroxy-2'-oxopentyl)-amino-4-oxopyrimidine. Reaction R05048 (AA314_06721), as in step 3 of module M00988.
Step 4: 2,5-Diamino-6-(5'-triphosphoryl-3',4'-trihydroxy-2'-oxopentyl)-amino-4-oxopyrimidine => 7,8-Dihydroneopterin 3'-triphosphate. Reaction R04639 (AA314_06721), as in step 4 of module M00988.
Step 5: 7,8-Dihydroneopterin 3'-triphosphate => Dihydroneopterin phosphate. Reaction R04638. No gene is listed for this step.
Step 6: Dihydroneopterin phosphate => 7,8-Dihydroneopterin. Reaction R04621. No gene is listed for this step.
Alternative to steps 5-6: 7,8-Dihydroneopterin 3'-triphosphate => 7,8-Dihydroneopterin. 7,8-Dihydroneopterin 3'-triphosphate + 3 H2O <=> 7,8-Dihydroneopterin + 3 Orthophosphate (R04620, EC 3.1.3.1). Catalysed by alkaline phosphatase D: AA314_00733, AA314_01991, AA314_05228, AA314_07793.
Step 7: 7,8-Dihydroneopterin => 6-(Hydroxymethyl)-7,8-dihydropterin. Reaction R03504. No gene is listed for this step.
Step 8: 6-(Hydroxymethyl)-7,8-dihydropterin => 6-Hydroxymethyl-7,8-dihydropterin diphosphate. ATP + 6-(Hydroxymethyl)-7,8-dihydropterin <=> AMP + 6-Hydroxymethyl-7,8-dihydropterin diphosphate (R03503, EC 2.7.6.3). Catalysed by 2-amino-4-hydroxy-6-hydroxymethyldihydropteridine diphosphokinase: AA314_08590.
Step 9: From the product of step 7: 6-(Hydroxymethyl)-7,8-dihydropterin => Dihydropteroate. 6-(Hydroxymethyl)-7,8-dihydropterin + 4-Aminobenzoate <=> Dihydropteroate + H2O (R03066, EC 2.5.1.15). Catalysed by dihydropteroate synthase: AA314_04618.
Step 10: From the product of step 8: 6-Hydroxymethyl-7,8-dihydropterin diphosphate => Dihydropteroate. 6-Hydroxymethyl-7,8-dihydropterin diphosphate + 4-Aminobenzoate <=> Diphosphate + Dihydropteroate (R03067, EC 2.5.1.15). Catalysed by dihydropteroate synthase: AA314_04618.
Step 11: Dihydropteroate => Dihydrofolate. ATP + Dihydropteroate + L-Glutamate <=> ADP + Orthophosphate + Dihydrofolate (R02237, EC 6.3.2.12, 6.3.2.17). Catalysed by dihydrofolate synthase / folylpolyglutamate synthase: AA314_06950.
Step 12: Dihydrofolate <=> Tetrahydrofolate. Tetrahydrofolate + NAD+ <=> Dihydrofolate + NADH + H+ (R00936, EC 1.5.1.3). Catalysed by dihydrofolate reductase: AA314_08608. Alternatively: Tetrahydrofolate + NADP+ <=> Dihydrofolate + NADPH + H+ (R00939, EC 1.5.1.3). Catalysed by dihydrofolate reductase: AA314_08608.

Further reactions
GTP => 2,5-Diamino-6-(5-phospho-D-ribosylamino)pyrimidin-4(3H)-one. GTP + 4 H2O <=> Formate + 2,5-Diamino-6-(5-phospho-D-ribosylamino)pyrimidin-4(3H)-one + 2 Orthophosphate (R00425, EC 3.5.4.25). Catalysed by GTP cyclohydrolase II: AA314_06199; 3,4-dihydroxy 2-butanone 4-phosphate synthase / GTP cyclohydrolase II: AA314_04164.
7,8-Dihydroneopterin 3'-triphosphate => 6-Pyruvoyltetrahydropterin. 7,8-Dihydroneopterin 3'-triphosphate <=> 6-Pyruvoyltetrahydropterin + Triphosphate (R04286, EC 4.2.3.12). Catalysed by 6-pyruvoyltetrahydropterin/6-carboxytetrahydropterin synthase: AA314_05488.
Dihydrofolate <=> Folate. Dihydrofolate + NAD+ <=> Folate + NADH + H+ (R02235, EC 1.5.1.3). Catalysed by dihydrofolate reductase: AA314_08608.
Folate => Tetrahydrofolate. Tetrahydrofolate + 2 NAD+ <=> Folate + 2 NADH + 2 H+ (R00937, EC 1.5.1.3). Catalysed by dihydrofolate reductase: AA314_08608.
Tetrahydrofolate <=> THF-L-glutamate. ATP + Tetrahydrofolate + L-Glutamate <=> ADP + Orthophosphate + THF-L-glutamate (R00942, EC 6.3.2.17). Catalysed by dihydrofolate synthase / folylpolyglutamate synthase: AA314_06950.
Folate => Tetrahydrofolate. Tetrahydrofolate + 2 NADP+ <=> Folate + 2 NADPH + 2 H+ (R00940, EC 1.5.1.3). Catalysed by dihydrofolate reductase: AA314_08608.
Dihydrofolate <=> Folate. Dihydrofolate + NADP+ <=> Folate + NADPH + H+ (R02236, EC 1.5.1.3). Catalysed by dihydrofolate reductase: AA314_08608.
6-Pyruvoyltetrahydropterin => 6-Lactoyl-5,6,7,8-tetrahydropterin. 6-Lactoyl-5,6,7,8-tetrahydropterin + NADP+ <=> 6-Pyruvoyltetrahydropterin + NADPH + H+ (R04285, EC 1.1.1.184). Catalysed by carbonyl reductase 1: AA314_02253.
Tetrahydrobiopterin => 4a-Hydroxytetrahydrobiopterin. L-Phenylalanine + Tetrahydrobiopterin + Oxygen <=> L-Tyrosine + 4a-Hydroxytetrahydrobiopterin (R07211, EC 1.14.16.1). Catalysed by phenylalanine-4-hydroxylase: AA314_00921.
4a-Hydroxytetrahydrobiopterin => Dihydrobiopterin. 4a-Hydroxytetrahydrobiopterin <=> Dihydrobiopterin + H2O (R04734, EC 4.2.1.96). Catalysed by 4a-hydroxytetrahydrobiopterin dehydratase: AA314_09504.
7,8-Dihydrobiopterin => Tetrahydrobiopterin. Tetrahydrobiopterin + NADP+ <=> 7,8-Dihydrobiopterin + NADPH + H+ (R11765, EC 1.5.1.3, 1.5.1.33). Catalysed by dihydrofolate reductase: AA314_08608; pteridine reductase: AA314_05485.
Sepiapterin => 7,8-Dihydrobiopterin. 7,8-Dihydrobiopterin + NADP+ <=> Sepiapterin + NADPH + H+ (R02975, EC 1.1.1.184). Catalysed by carbonyl reductase 1: AA314_02253.
Molybdoenzyme molybdenum cofactor => Guanylyl molybdenum cofactor. Molybdoenzyme molybdenum cofactor + GTP <=> Guanylyl molybdenum cofactor + Diphosphate (R11581, EC 2.7.7.77). Catalysed by molybdenum cofactor guanylyltransferase: AA314_00261.
Molybdoenzyme molybdenum cofactor => Cytidylyl molybdenum cofactor. Molybdoenzyme molybdenum cofactor + CTP <=> Cytidylyl molybdenum cofactor + Diphosphate (R11582, EC 2.7.7.76). Catalysed by molybdenum cofactor cytidylyltransferase: AA314_03740.
Chorismate => 4-Amino-4-deoxychorismate. Chorismate + L-Glutamine <=> 4-Amino-4-deoxychorismate + L-Glutamate (R01716, EC 2.6.1.85). Catalysed by para-aminobenzoate synthetase: AA314_04990.
4-Amino-4-deoxychorismate => 4-Aminobenzoate. 4-Amino-4-deoxychorismate <=> 4-Aminobenzoate + Pyruvate (R05553, EC 4.1.3.38). Catalysed by 4-amino-4-deoxychorismate lyase: AA314_03155.
Biopterin => Tetrahydrobiopterin. Tetrahydrobiopterin + 2 NADP+ <=> Biopterin + 2 NADPH + 2 H+ (R01812, EC 1.5.1.33). Catalysed by pteridine reductase: AA314_05485.
Biopterin => 7,8-Dihydrobiopterin. 7,8-Dihydrobiopterin + NADP+ <=> Biopterin + NADPH + H+ (R12644, EC 1.5.1.33). Catalysed by pteridine reductase: AA314_05485.
THF-polyglutamate <=> THF-polyglutamate. ATP + THF-polyglutamate(n) + L-Glutamate <=> ADP + Orthophosphate + THF-polyglutamate(n+1) (R04241, EC 6.3.2.17). Catalysed by dihydrofolate synthase / folylpolyglutamate synthase: AA314_06950.

Modules complete in this genome
Molybdenum cofactor biosynthesis, GTP => molybdenum cofactor (M00880)
PreQ1 biosynthesis, GTP => 7-Aminomethyl-7-deazaguanine (M00988)
